Organism: Oryza sativa ssp. japonica
Source: MapMan bin assignment (PLAZA 5.0)

Component ELF7/PAF1 (1):
LOC4344699

Component VIP4/LEO1 (3):
LOC107276186, LOC4342220, LOC4352631

Component VIP5/RTF1 (1):
LOC4352419

Component VIP6/CTR9 (1):
- LOC4343217 (protein CTR9 homolog)

Component CDC73/PHP (1):
- LOC4333654 (protein CDC73 homolog)

Component VIP3/SKI8 (1):
- LOC4351059 (WD repeat-containing protein VIP3)

MapMan bin: RNA biosynthesis > RNA polymerase II-dependent transcription > transcription elongation > PAF1C transcription initiation and elongation complex
Identifier: 15.3.5.1
Parent bin: RNA biosynthesis > RNA polymerase II-dependent transcription > transcription elongation
Child terms with annotated genes: RNA biosynthesis > RNA polymerase II-dependent transcription > transcription elongation > PAF1C transcription initiation and elongation complex > component ELF7/PAF1 (1); RNA biosynthesis > RNA polymerase II-dependent transcription > transcription elongation > PAF1C transcription initiation and elongation complex > component VIP4/LEO1 (3); RNA biosynthesis > RNA polymerase II-dependent transcription > transcription elongation > PAF1C transcription initiation and elongation complex > component VIP5/RTF1 (1); RNA biosynthesis > RNA polymerase II-dependent transcription > transcription elongation > PAF1C transcription initiation and elongation complex > component VIP6/CTR9 (1); RNA biosynthesis > RNA polymerase II-dependent transcription > transcription elongation > PAF1C transcription initiation and elongation complex > component CDC73/PHP (1); RNA biosynthesis > RNA polymerase II-dependent transcription > transcription elongation > PAF1C transcription initiation and elongation complex > component VIP3/SKI8 (1)
